Organism: Geomonas paludis RG22, genome GCF_023221575.1 (Thermodesulfobacteriota); 9 of 10 orthologous groups of one pathway present.

- ThrA, Homoserine dehydrogenase (COG0460; EC 1.1.1.3): M1B72_RS15290 (WP_248646488.1, 435 aa)
- MetC, Cystathionine gamma-synthase (COG0626; EC 2.5.1.48): M1B72_RS10605 (WP_183346208.1, 378 aa), M1B72_RS10610 (WP_183346207.1, 381 aa)
- MET2, Homoserine O-acetyltransferase (COG2021; EC 2.3.1.31): M1B72_RS20095 (WP_183344983.1, 367 aa)
- MET17, O-acetylhomoserine sulfhydrylase (COG2873; EC 2.5.1.49): M1B72_RS11965 (WP_248646306.1, 417 aa), M1B72_RS16625 (WP_248646584.1, 427 aa), M1B72_RS17305 (WP_248646626.1, 427 aa)
- MetE, Methionine synthase II (cobalamin-independent) (COG0620; EC 2.1.1.14): M1B72_RS14395 (WP_183348666.1, 767 aa)
- MetH1, Methionine synthase I (cobalamin-dependent), methyltransferase domain (COG0646; EC 2.1.1.13): M1B72_RS18620 (WP_248646726.1, 673 aa), M1B72_RS20565 (WP_248646779.1, 814 aa)
- MetH2, Methionine synthase I, cobalamin-binding domain (COG1410; EC 2.1.1.13): M1B72_RS20565 (WP_248646779.1, 814 aa)
- MetK, S-adenosylmethionine synthetase (COG0192; EC 2.5.1.6): M1B72_RS06425 (WP_183349107.1, 389 aa)
- MetK2, Archaeal S-adenosylmethionine synthetase (COG1812; EC 2.5.1.6): M1B72_RS16605 (WP_248646581.1, 401 aa)
Not found in this genome: MetA (COG1897)

Pathway or system: Methionine biosynthesis.
